A KEGG organism pathway
Organism: Bombus fervidus (golden northern bumble bee)
Projected from a reference pathway through KEGG orthologs, so not all of it need apply to this organism.
Only part of this genome's gene assignments is listed here.

Reaction sequence 1 (genes listed for only part of it):
(1) (Gal)2 (GlcA)1 (Xyl)1 (Ser)1 => (Gal)2 (GalNAc)1 (GlcA)1 (Xyl)1 (Ser)1. Reaction R05929.
(2) (Gal)2 (GalNAc)1 (GlcA)1 (Xyl)1 (Ser)1 => (Gal)2 (GalNAc)1 (GlcA)2 (Xyl)1 (Ser)1. UDP-D-glucuronate + G00158 <=> UDP + G00159 (R05931, EC 2.4.1.226). Catalysed by chondroitin polymerizing factor: Chpf (139994063).
(3) (Gal)2 (GalNAc)1 (GlcA)2 (Xyl)1 (Ser)1 => (Gal)2 (GalNAc)2 (GlcA)2 (Xyl)1 (Ser)1. UDP-N-acetyl-D-galactosamine + G00159 <=> UDP + G00160 (R05932, EC 2.4.1.175). Catalysed by chondroitin polymerizing factor: Chpf.

Further reactions:
(Xyl)1 (Ser)1 => (Gal)1 (Xyl)1 (Ser)1. UDP-D-galactose + G00154 <=> UDP + G00155 (R05926, EC 2.4.1.133). Catalysed by xylosylprotein 4-beta-galactosyltransferase: Beta4galt7 (139993614).

Other genes on the map:
LOC139986543 (139986543): chondroitin 4-sulfotransferase 11 [K01017; EC 2.8.2.5]

The pathway described above: Glycosaminoglycan biosynthesis - chondroitin sulfate / dermatan sulfate - Bombus fervidus (golden northern bumble bee)
KEGG pathway bfer00532
Class: Metabolism > Glycan biosynthesis and metabolism
